Organism: Convivina intestini. Proteins placed by automatic annotation (unreviewed entries).

Sub-pathway: L-homoserine from L-aspartate
Step 1 of 3: aspartate kinase (EC 2.7.2.4). Genes: C7384_10850 (A0A2U1D671), C7384_101127 (A0A2U1DEX7)
  L-aspartate + ATP = 4-phospho-L-aspartate + ADP [RHEA:23776]
Step 2 of 3: aspartate-semialdehyde dehydrogenase (EC 1.2.1.11). Genes: asd (C7384_10858, A0A2U1D674)
  L-aspartate 4-semialdehyde + phosphate + NADP(+) = 4-phospho-L-aspartate + NADPH + H(+) [RHEA:24284]
Step 3 of 3: homoserine dehydrogenase (EC 1.1.1.3). Genes: C7384_10846 (A0A2U1D690)
  L-homoserine + NADP(+) = L-aspartate 4-semialdehyde + NADPH + H(+) [RHEA:15761]

Sub-pathway: L-methionine from L-homocysteine (MetE route)
Step 1 of 1: 5-methyltetrahydropteroyltriglutamate--homocysteine S-methyltransferase (EC 2.1.1.14). Genes: metE (C7384_10492, A0A2U1D9H7)
  5-methyltetrahydropteroyltri-L-glutamate + L-homocysteine = tetrahydropteroyltri-L-glutamate + L-methionine [RHEA:21196]

Sub-pathway: O-acetyl-L-homoserine from L-homoserine
Step 1 of 1: homoserine O-acetyltransferase (EC 2.3.1.31). Genes: metAA (C7384_10490, A0A2U1D9I9)
  L-homoserine + acetyl-CoA = O-acetyl-L-homoserine + CoA [RHEA:13701]

Pathway: L-methionine biosynthesis via de novo pathway (amino-acid biosynthesis) in Convivina intestini.
